# Arginine and proline metabolism - Pandoraea sp. NE5
KEGG pathway pann00330
Organism: Pandoraea sp. NE5 (Prokaryotes > Bacteria > Betaproteobacteria > Pandoraea)
Derived from the reference map by orthology, which does not show that the pathway is active here.
Class: Metabolism > Amino acid metabolism

[Arginine succinyltransferase pathway, arginine => glutamate (module M00879, complete in this genome)]
Step 1: L-Arginine => N2-Succinyl-L-arginine. Succinyl-CoA + L-Arginine <=> CoA + N2-Succinyl-L-arginine (R00832, EC 2.3.1.109). Catalysed by arginine N-succinyltransferase: PanNE5_35060.
Step 2: N2-Succinyl-L-arginine => N2-Succinyl-L-ornithine. N2-Succinyl-L-arginine + 2 H2O <=> N2-Succinyl-L-ornithine + CO2 + 2 Ammonia (R04189, EC 3.5.3.23). Catalysed by succinylarginine dihydrolase: astB (PanNE5_35260).
Step 3: N2-Succinyl-L-ornithine => N-Succinyl-L-glutamate 5-semialdehyde. N2-Succinyl-L-ornithine + 2-Oxoglutarate <=> N-Succinyl-L-glutamate 5-semialdehyde + L-Glutamate (R04217, EC 2.6.1.81). Catalysed by succinylornithine aminotransferase: astC (PanNE5_35050).
Step 4: N-Succinyl-L-glutamate 5-semialdehyde => N-Succinyl-L-glutamate. N-Succinyl-L-glutamate 5-semialdehyde + NAD+ + H2O <=> N-Succinyl-L-glutamate + NADH + H+ (R05049, EC 1.2.1.71). Catalysed by succinylglutamic semialdehyde dehydrogenase: astD (PanNE5_35250).
Step 5: N-Succinyl-L-glutamate => L-Glutamate. N-Succinyl-L-glutamate + H2O <=> L-Glutamate + Succinate (R00411, EC 3.5.1.96). Catalysed by succinylglutamate desuccinylase: astE (PanNE5_35240).

[Proline biosynthesis, glutamate => proline (module M00015, complete in this genome)]
Step 1: L-Glutamate => L-Glutamyl 5-phosphate. ATP + L-Glutamate <=> ADP + L-Glutamyl 5-phosphate (R00239, EC 2.7.2.11). Catalysed by glutamate 5-kinase: proB (PanNE5_20010).
Step 2: L-Glutamyl 5-phosphate => L-Glutamate 5-semialdehyde. L-Glutamate 5-semialdehyde + Orthophosphate + NADP+ <=> L-Glutamyl 5-phosphate + NADPH + H+ (R03313, EC 1.2.1.41). Catalysed by glutamate-5-semialdehyde dehydrogenase: proA (PanNE5_20510).
Step 3: L-Glutamate 5-semialdehyde <=> (S)-1-Pyrroline-5-carboxylate. L-Glutamate 5-semialdehyde <=> (S)-1-Pyrroline-5-carboxylate + H2O (R03314). Non-enzymatic.
Step 4: (S)-1-Pyrroline-5-carboxylate <=> L-Proline. L-Proline + NADP+ <=> (S)-1-Pyrroline-5-carboxylate + NADPH + H+ (R01251, EC 1.5.1.2). Catalysed by pyrroline-5-carboxylate reductase: proC (PanNE5_23250).

[Proline degradation, proline => glutamate (module M00970, complete in this genome)]
Step 1: L-Proline => (S)-1-Pyrroline-5-carboxylate. L-Proline + Quinone <=> (S)-1-Pyrroline-5-carboxylate + Hydroquinone (R01253, EC 1.5.5.2). Catalysed by RHH-type transcriptional regulator, proline utilization regulon repressor / proline dehydrogenase / delta 1-pyrroline-5-carboxylate dehydrogenase: putA (PanNE5_16070).
Step 2: (S)-1-Pyrroline-5-carboxylate <=> L-Glutamate 5-semialdehyde. L-Glutamate 5-semialdehyde <=> (S)-1-Pyrroline-5-carboxylate + H2O (R03314). Non-enzymatic.
Step 3: L-Glutamate 5-semialdehyde => L-Glutamate. L-Glutamate 5-semialdehyde + NADP+ + H2O <=> L-Glutamate + NADPH + H+ (R13148, EC 1.2.1.88). Catalysed by RHH-type transcriptional regulator, proline utilization regulon repressor / proline dehydrogenase / delta 1-pyrroline-5-carboxylate dehydrogenase: putA.

[Proline metabolism (module M00972, partly present)]
Step 1: L-Ornithine <=> L-Glutamate 5-semialdehyde. L-Ornithine + 2-Oxoglutarate <=> L-Glutamate 5-semialdehyde + L-Glutamate (R00667, EC 2.6.1.13). Catalysed by ornithine--oxo-acid transaminase: PanNE5_25370.
Step 2: L-Glutamate 5-semialdehyde <=> (S)-1-Pyrroline-5-carboxylate. L-Glutamate 5-semialdehyde <=> (S)-1-Pyrroline-5-carboxylate + H2O (R03314). Non-enzymatic.
Step 3: (S)-1-Pyrroline-5-carboxylate <=> L-Proline. L-Proline + NAD+ <=> (S)-1-Pyrroline-5-carboxylate + NADH + H+ (R01248, EC 1.5.1.2). Catalysed by pyrroline-5-carboxylate reductase: proC. Alternatively: Reaction R01251 (proC), as in step 4 of module M00015.
Step 4: L-Proline => (S)-1-Pyrroline-5-carboxylate. Reaction R01253 (putA), as in step 1 of module M00970.

[Polyamine biosynthesis, arginine => agmatine => putrescine => spermidine (module M00133, partly present)]
Step 1: L-Arginine => Agmatine. L-Arginine <=> Agmatine + CO2 (R00566, EC 4.1.1.19). Catalysed by arginine decarboxylase: PanNE5_01930.
Step 2: Agmatine => Putrescine. Agmatine + H2O <=> Putrescine + Urea (R01157, EC 3.5.3.11). Catalysed by agmatinase: PanNE5_07600.
Step 3: New starting compound: S-Adenosyl-L-methionine => S-Adenosylmethioninamine. Reaction R00178. No gene is listed for this step.
Step 4: S-Adenosylmethioninamine + Putrescine => Spermidine. S-Adenosylmethioninamine + Putrescine <=> 5'-Methylthioadenosine + Spermidine (R01920, EC 2.5.1.16). Catalysed by spermidine synthase: speE (PanNE5_20420).

[Further reactions]
  N4-Acetylaminobutanal => 4-Acetamidobutanoate. N4-Acetylaminobutanal + NAD+ + H2O <=> 4-Acetamidobutanoate + NADH + H+ (R05050, EC 1.2.1.3). Catalysed by aldehyde dehydrogenase (NAD+): PanNE5_00890, PanNE5_01810, PanNE5_27970, PanNE5_37000, aldA (PanNE5_38600).
  4-Guanidinobutanamide => 4-Guanidinobutanoate. 4-Guanidinobutanamide + H2O <=> 4-Guanidinobutanoate + Ammonia (R03180, EC 3.5.1.4). Catalysed by amidase: amiE (PanNE5_12430), PanNE5_15770, PanNE5_27280.
  Octopine => L-Arginine. Octopine + H2O + Acceptor <=> L-Arginine + Pyruvate + Reduced acceptor (R12707). Catalysed by octopine oxidase subunit A: PanNE5_31210; octopine oxidase subunit B: ooxB (PanNE5_31190).
  Agmatine => N-Carbamoylputrescine. Agmatine + H2O <=> N-Carbamoylputrescine + Ammonia (R01416, EC 3.5.3.12). Catalysed by agmatine deiminase: PanNE5_12340.
  4-Aminobutyraldehyde => 4-Aminobutanoate. 4-Aminobutyraldehyde + NADP+ + H2O <=> 4-Aminobutanoate + NADPH + H+ (R01986, EC 1.2.1.3). Catalysed by aldehyde dehydrogenase (NAD+): PanNE5_00890, PanNE5_01810, PanNE5_27970, PanNE5_37000, aldA.
  4-Aminobutyraldehyde => 4-Aminobutanoate. 4-Aminobutyraldehyde + NAD+ + H2O <=> 4-Aminobutanoate + NADH + H+ (R02549, EC 1.2.1.3). Catalysed by aldehyde dehydrogenase (NAD+): PanNE5_00890, PanNE5_01810, PanNE5_27970, PanNE5_37000, aldA.
  Creatinine => N-Methylhydantoin. Creatinine + H2O <=> N-Methylhydantoin + Ammonia (R02922, EC 3.5.4.21). Catalysed by cytosine/creatinine deaminase: PanNE5_35820.
  N-Methylhydantoin <=> N-Carbamoylsarcosine. ATP + N-Methylhydantoin + 2 H2O <=> ADP + Orthophosphate + N-Carbamoylsarcosine (R03187, EC 3.5.2.14). Catalysed by N-methylhydantoinase A: PanNE5_13940; N-methylhydantoinase B: PanNE5_13950.
  L-Glutamate 5-semialdehyde => L-Glutamate. L-Glutamate 5-semialdehyde + NAD+ + H2O <=> L-Glutamate + NADH + H+ (R00245, EC 1.2.1.88). Catalysed by RHH-type transcriptional regulator, proline utilization regulon repressor / proline dehydrogenase / delta 1-pyrroline-5-carboxylate dehydrogenase: putA.
  (S)-1-Pyrroline-5-carboxylate => L-Glutamate. (S)-1-Pyrroline-5-carboxylate + NAD+ + 2 H2O <=> L-Glutamate + NADH + H+ (R00707, EC 1.2.1.88). Catalysed by RHH-type transcriptional regulator, proline utilization regulon repressor / proline dehydrogenase / delta 1-pyrroline-5-carboxylate dehydrogenase: putA.
  L-1-Pyrroline-3-hydroxy-5-carboxylate => Hydroxyproline. Hydroxyproline + NAD+ <=> L-1-Pyrroline-3-hydroxy-5-carboxylate + NADH + H+ (R03291, EC 1.5.1.2). Catalysed by pyrroline-5-carboxylate reductase: proC.
  L-1-Pyrroline-3-hydroxy-5-carboxylate => Hydroxyproline. Hydroxyproline + NADP+ <=> L-1-Pyrroline-3-hydroxy-5-carboxylate + NADPH + H+ (R03293, EC 1.5.1.2). Catalysed by pyrroline-5-carboxylate reductase: proC.
  L-4-Hydroxyglutamate semialdehyde => L-erythro-4-Hydroxyglutamate. L-erythro-4-Hydroxyglutamate + NADH + H+ <=> L-4-Hydroxyglutamate semialdehyde + NAD+ + H2O (R05051, EC 1.2.1.88). Catalysed by RHH-type transcriptional regulator, proline utilization regulon repressor / proline dehydrogenase / delta 1-pyrroline-5-carboxylate dehydrogenase: putA.
  L-erythro-4-Hydroxyglutamate => (4R)-4-Hydroxy-2-oxoglutarate. D-Aspartate + (4R)-4-Hydroxy-2-oxoglutarate <=> Oxaloacetate + L-erythro-4-Hydroxyglutamate (R05053, EC 2.6.1.21). Catalysed by D-alanine transaminase: PanNE5_09350.
  L-1-Pyrroline-3-hydroxy-5-carboxylate => L-erythro-4-Hydroxyglutamate. L-1-Pyrroline-3-hydroxy-5-carboxylate + NAD+ + 2 H2O <=> L-erythro-4-Hydroxyglutamate + NADH + H+ (R04444, EC 1.2.1.88). Catalysed by RHH-type transcriptional regulator, proline utilization regulon repressor / proline dehydrogenase / delta 1-pyrroline-5-carboxylate dehydrogenase: putA.
  L-1-Pyrroline-3-hydroxy-5-carboxylate => L-erythro-4-Hydroxyglutamate. L-1-Pyrroline-3-hydroxy-5-carboxylate + NADP+ + 2 H2O <=> L-erythro-4-Hydroxyglutamate + NADPH + H+ (R04445, EC 1.2.1.88). Catalysed by RHH-type transcriptional regulator, proline utilization regulon repressor / proline dehydrogenase / delta 1-pyrroline-5-carboxylate dehydrogenase: putA.
  D-Proline => 1-Pyrroline-2-carboxylate. D-Proline + Oxygen <=> 1-Pyrroline-2-carboxylate + Hydrogen peroxide (R02894, EC 1.4.3.3). Catalysed by D-amino-acid oxidase: aao (PanNE5_08900).
  1-Pyrroline-2-carboxylate => L-Proline. L-Proline + NAD+ <=> 1-Pyrroline-2-carboxylate + NADH + H+ (R01246, EC 1.5.1.1). Catalysed by 1-piperideine-2-carboxylate/1-pyrroline-2-carboxylate reductase [NAD(P)H]: PanNE5_14580.
  1-Pyrroline-2-carboxylate => L-Proline. L-Proline + NADP+ <=> 1-Pyrroline-2-carboxylate + NADPH + H+ (R01249, EC 1.5.1.1). Catalysed by 1-piperideine-2-carboxylate/1-pyrroline-2-carboxylate reductase [NAD(P)H]: PanNE5_14580.
  Peptide => L-Proline. Peptide + H2O <=> L-Proline + Peptide (R00135, EC 3.4.11.5). Catalysed by proline iminopeptidase: pip (PanNE5_39390).

[Modules complete in this genome]
  Proline biosynthesis, glutamate => proline (M00015)
  Arginine succinyltransferase pathway, arginine => glutamate (M00879)
  Proline degradation, proline => glutamate (M00970)
